EMBL GEMs Ferrithrix thermotolerans DSM 19514: Fatty acid activation
Organism: Ferrithrix thermotolerans DSM 19514
3 reactions and 3 genes.
The model file names no subsystems; reactions are grouped by the subsystem or pathway that their identifiers have in BiGG, VMH, KEGG or MetaCyc, so a group may be only a fragment of its pathway.

- ATP + Coenzyme A + Hexadecanoate (n-C16:0) -> AMP + Palmitoyl-CoA (n-C16:0CoA) + Diphosphate in the cytosol. Fatty acid  CoA ligase  hexadecanoate (EC 6.2.1.3), encoded by WP_072787563.1 or WP_072790663.1 or WP_084660041.1.
- ATP + Coenzyme A + Hexadecenoate (n-C16:1) -> AMP + Hexadecenoyl-CoA (n-C16:1CoA) + Diphosphate in the cytosol. Fatty acid  CoA ligase  hexadecenoate, encoded by WP_072787563.1 or WP_084660041.1.
- ATP + Coenzyme A + Octadecenoate (n-C18:1) -> AMP + Octadecenoyl-CoA (n-C18:1CoA) + Diphosphate in the cytosol. Fatty acid  CoA ligase  octadecenoate, encoded by WP_072787563.1 or WP_084660041.1.